Clusters of the STRING functional association network
Organism: Zea mays

Cleavage site for pathogenic type III effector avirulence factor Avr, and Apoptotic protease-activating factors, helical domain: DOF32, LOC103646229, A0A1D6ED14, LOC103646882, A0A1D6EHE5, LOC100383650, LOC100194198, A0A1D6F5J2, A0A1D6F8N7, A0A1D6GD91, A0A1D6GM25, A0A1D6GR03, LOC103626398, LOC103626399, A0A1D6GUU7, LOC100217120, LOC103640673, A0A1D6IRJ7, LOC103640692, A0A1D6J5C6, A0A1D6JQ48, A0A1D6K8Z4, A0A1D6KJQ7, A0A1D6KQC7, LOC103643587, LOC103651126, A0A1D6NWF3, A0A1D6Q8W8, A0A1D6QLB1, Umc2370, C0HHY1_MAIZE, K7TNW0_MAIZE, K7UB77_MAIZE
Apoptotic protease-activating factors, helical domain: LOC103646229, A0A1D6ED14, LOC103646882, LOC100383650, A0A1D6F5J2, A0A1D6GD91, LOC103626398, LOC103626399, A0A1D6GUU7, LOC103640673, A0A1D6IRJ7, LOC103640692, A0A1D6K8Z4, A0A1D6KJQ7, A0A1D6KQC7, LOC103651126, A0A1D6NWF3, A0A1D6QLB1, C0HHY1_MAIZE, K7TNW0_MAIZE, K7UB77_MAIZE
RPM1-interacting protein 4/NOI4, and Apoptotic protease-activating factors, helical domain: LOC103646229, A0A1D6ED14, A0A1D6F5J2, A0A1D6GD91, LOC103626398, LOC103626399, A0A1D6GUU7, A0A1D6K8Z4, A0A1D6KJQ7, A0A1D6KQC7, LOC103651126, A0A1D6NWF3, A0A1D6QLB1, C0HHY1_MAIZE, K7TNW0_MAIZE, K7UB77_MAIZE
RPM1-interacting protein 4/NOI4, and Apoptotic protease-activating factors, helical domain: LOC103646229, A0A1D6ED14, A0A1D6GD91, A0A1D6K8Z4, A0A1D6KJQ7, LOC103651126, A0A1D6QLB1, C0HHY1_MAIZE, K7TNW0_MAIZE, K7UB77_MAIZE
RPM1-interacting protein 4/NOI4, and ADP binding: LOC103646229, A0A1D6ED14, A0A1D6KJQ7, LOC103651126, A0A1D6QLB1
RPM1-interacting protein 4/NOI4, and Cleavage site for pathogenic type III effector avirulence factor Avr: LOC100194198, A0A1D6GR03, A0A1D6J5C6, A0A1D6Q8W8, Umc2370
Mixed, incl. PUB protein, U-box domain, plant, and Myb family transcription factor MPH1/MOF1: EREB47, A0A1D6EKW1, A0A1D6FAV0, A0A1D6FAW3, A0A1D6G1P8, A0A1D6G927, A0A1D6GPI0, LOC100273304, LOC103627002, LOC100281673, A0A1D6HD41, A0A1D6HJN5, LOC103637733, A0A1D6LSJ6, A0A1D6LTD0, LOC103630485, LOC103630716, A0A1D6MYH5, A0A1D6N848, LOC103638481, A0A1D6P8V7, A0A1D6PYA6, LOC103655466, A0A1X7YHT1, B4FA78_MAIZE, B4FYH5_MAIZE, Si486095h11, Cl20454_1a, K7TH97_MAIZE, K7UCP0_MAIZE, K7UP46_MAIZE, K7UQX8_MAIZE, K7UTA0_MAIZE, K7VD57_MAIZE, K7VDC6_MAIZE
Mixed, incl. PUB protein, U-box domain, plant, and Myb family transcription factor MPH1/MOF1: EREB47, A0A1D6EKW1, A0A1D6G1P8, A0A1D6G927, A0A1D6GPI0, LOC100273304, LOC103627002, LOC100281673, A0A1D6HJN5, LOC103637733, A0A1D6LSJ6, A0A1D6LTD0, LOC103630485, LOC103630716, A0A1D6N848, A0A1D6PYA6, LOC103655466, A0A1X7YHT1, Si486095h11, Cl20454_1a, K7TH97_MAIZE, K7UCP0_MAIZE, K7UP46_MAIZE, K7UTA0_MAIZE, K7VD57_MAIZE, K7VDC6_MAIZE
Mixed, incl. Myb family transcription factor MPH1/MOF1, and Pepsin-like domain, plant: EREB47, A0A1D6EKW1, A0A1D6G1P8, A0A1D6GPI0, LOC100273304, LOC103627002, A0A1D6LSJ6, A0A1D6LTD0, LOC103630716, A0A1D6PYA6, Cl20454_1a, K7UP46_MAIZE, K7UTA0_MAIZE, K7VDC6_MAIZE
Mixed, incl. Myb family transcription factor MPH1/MOF1, and Pepsin-like domain, plant: A0A1D6G1P8, LOC100273304, LOC103627002, A0A1D6LSJ6, A0A1D6LTD0, LOC103630716, A0A1D6PYA6, Cl20454_1a
PUB protein, U-box domain, plant, and Inactive poly [ADP-ribose] polymerase RCD1/SRO1-5: A0A1D6G927, LOC100281673, A0A1D6HJN5, LOC103637733, LOC103630485, A0A1D6N848, LOC103655466, A0A1X7YHT1, Si486095h11, K7TH97_MAIZE, K7UCP0_MAIZE, K7VD57_MAIZE
Armadillo/beta-catenin-like repeat, and E3 ubiquitin-protein ligase PUB22/23/24-like: A0A1D6G927, LOC100281673, A0A1D6HJN5, LOC103630485, A0A1D6N848, LOC103655466
Mixed, incl. Inactive poly [ADP-ribose] polymerase RCD1/SRO1-5, and ADP binding: LOC103637733, A0A1X7YHT1, Si486095h11, K7TH97_MAIZE, K7UCP0_MAIZE, K7VD57_MAIZE
Mixed, incl. Myb family transcription factor MPH1/MOF1, and MYB-CC type transcription factor, LHEQLE-containing domain: LOC103638481, A0A1D6P8V7, B4FA78_MAIZE, B4FYH5_MAIZE, K7UQX8_MAIZE
Mixed, incl. Transferase family, and Chalcone isomerase like: LOC103649988, LOC100272672, A0A1D6DS59, A0A1D6EP36, A0A1D6GA09, A0A1D6HIW9, A0A1D6I249, A0A1D6KA87, A0A1D6KR70, A0A1D6KXA3, A0A1D6LCG1, TIDP3648, Pco146606b, LOC103649670, A0A1D6Q6J6, B4G029_MAIZE, IDP253, B6TQC0_MAIZE, B6TXM6_MAIZE, bHLH94, C0P6F5_MAIZE, C4JAP4_MAIZE, K7V2N5_MAIZE, K7VIC7_MAIZE, K7VQJ6_MAIZE, K7W1M6_MAIZE
Transferase family, and F-box-like: LOC103649988, LOC100272672, A0A1D6HIW9, A0A1D6KA87, A0A1D6KR70, A0A1D6KXA3, A0A1D6LCG1, TIDP3648, Pco146606b, LOC103649670, B4G029_MAIZE, B6TXM6_MAIZE, C0P6F5_MAIZE, C4JAP4_MAIZE, K7V2N5_MAIZE, K7VIC7_MAIZE, K7W1M6_MAIZE
Mixed, incl. O-malonyltransferase activity, and Hydroxycinnamoyltransferase activity: LOC100272672, A0A1D6KA87, A0A1D6KR70, A0A1D6KXA3, A0A1D6LCG1, TIDP3648, LOC103649670, B4G029_MAIZE, B6TXM6_MAIZE, K7V2N5_MAIZE, K7VIC7_MAIZE, K7W1M6_MAIZE
O-malonyltransferase activity, and Hydroxycinnamoyltransferase activity: LOC100272672, A0A1D6KXA3, TIDP3648, LOC103649670, K7VIC7_MAIZE
Mixed, incl. Primary amine oxidase activity, and Divergent subfamily of APPLE domains: LOC103649988, A0A1D6HIW9, Pco146606b, C0P6F5_MAIZE, C4JAP4_MAIZE
Mixed, incl. Chalcone isomerase like, and Transcription factor bHLH92/bHLH041-like: A0A1D6DS59, IDP253, B6TQC0_MAIZE, bHLH94, K7VQJ6_MAIZE
Myb/SANT-like DNA-binding domain: A0A1D6EGH1, A0A1D6KJ92, A0A1D6Q1S1, A0A1Q0YTN7, A0A1R3LA27
Mostly uncharacterized, incl. E3 ubiquitin-protein ligase PUB22/23/24-like, and GDSL lipase/esterase-like, plant: Csu909, LOC103627366, LOC103646011, A0A1D6EVU3, A0A1D6EZN9, LOC103647954, A0A1D6FCD8, LOC100383900, A0A1D6GEK2, Cl10169_-1, A0A1D6GNR8, A0A1D6GPY6, A0A1D6GX89, A0A1D6GZK3, LOC103627580, Cl3475_1, A0A1D6HIR6, LOC109940007, A0A1D6HQ21, A0A1D6JJ34, A0A1D6JMB1, A0A1D6JQY4, A0A1D6JRL4, A0A1D6JY51, LOC100273888, A0A1D6L6R2, A0A1D6LJ27, A0A1D6MKF8, A0A1D6P656, LOC100285697, LOC103652782, LOC103653363, Pco141808(267), A0A1D6Q5W4, LOC100279894, B4FBB1_MAIZE, Pco140750, Cl32321_1, B4FLN5_MAIZE, Csu861, B4G013_MAIZE, B6T671_MAIZE, B6TDV5_MAIZE, B8A072_MAIZE, B8A203_MAIZE, C0P342_MAIZE, C0PEE2_MAIZE, C0PK51_MAIZE, K7U1E8_MAIZE, K7U8N1_MAIZE, K7UI42_MAIZE, K7UZG6_MAIZE, K7VUX6_MAIZE, K7W397_MAIZE
Mostly uncharacterized, incl. Arv1 protein, and Synaptotagmin-like mitochondrial-lipid-binding domain: Csu909, A0A1D6EVU3, A0A1D6EZN9, LOC103647954, A0A1D6FCD8, LOC100383900, A0A1D6GEK2, Cl10169_-1, A0A1D6GPY6, A0A1D6GX89, LOC103627580, Cl3475_1, LOC109940007, A0A1D6HQ21, A0A1D6JJ34, A0A1D6JMB1, A0A1D6L6R2, A0A1D6LJ27, A0A1D6P656, LOC103653363, Pco141808(267), A0A1D6Q5W4, LOC100279894, B6T671_MAIZE, B8A072_MAIZE, C0PEE2_MAIZE, K7U8N1_MAIZE, K7UI42_MAIZE, K7UZG6_MAIZE, K7W397_MAIZE
Mixed, incl. Arv1 protein, and Synaptotagmin-like mitochondrial-lipid-binding domain: A0A1D6EZN9, A0A1D6GEK2, Cl10169_-1, A0A1D6GX89, LOC103627580, Cl3475_1, LOC109940007, A0A1D6HQ21, A0A1D6JJ34, A0A1D6JMB1, A0A1D6L6R2, A0A1D6P656, Pco141808(267), LOC100279894, B8A072_MAIZE, K7U8N1_MAIZE, K7UI42_MAIZE, K7UZG6_MAIZE, K7W397_MAIZE
Mixed, incl. Arv1 protein, and Synaptotagmin-like mitochondrial-lipid-binding domain: A0A1D6GEK2, Cl10169_-1, A0A1D6GX89, Cl3475_1, LOC109940007, A0A1D6HQ21, A0A1D6L6R2, Pco141808(267), B8A072_MAIZE, K7U8N1_MAIZE
Arv1 protein, and Synaptotagmin-like mitochondrial-lipid-binding domain: Cl10169_-1, A0A1D6GX89, A0A1D6HQ21, A0A1D6L6R2, K7U8N1_MAIZE
Mixed, incl. Protein SOSEKI, and DHHC palmitoyltransferase: A0A1D6GEK2, Cl3475_1, LOC109940007, Pco141808(267), B8A072_MAIZE
Mixed, incl. Forkhead associated domain, and Ubiquitin carboxyl-terminal hydrolase: A0A1D6EZN9, LOC103627580, A0A1D6JJ34, A0A1D6JMB1, A0A1D6P656, LOC100279894, K7W397_MAIZE
Mostly uncharacterized, incl. Filamin/ABP280 repeat, and Reticulon-like protein B17/18/21: Csu909, A0A1D6EVU3, LOC103647954, A0A1D6FCD8, LOC100383900, A0A1D6GPY6, A0A1D6LJ27, LOC103653363, A0A1D6Q5W4, B6T671_MAIZE, C0PEE2_MAIZE
Mixed, incl. Filamin/ABP280 repeat, and Protein PHOX1-4: Csu909, A0A1D6EVU3, LOC103647954, A0A1D6FCD8, LOC100383900
Mixed, incl. E3 ubiquitin-protein ligase PUB22/23/24-like, and Protein of unknown function DUF716: LOC103627366, LOC103646011, A0A1D6GNR8, A0A1D6GZK3, A0A1D6HIR6, A0A1D6JQY4, A0A1D6JRL4, A0A1D6JY51, LOC100273888, A0A1D6MKF8, LOC100285697, LOC103652782, B4FBB1_MAIZE, Pco140750, Cl32321_1, B4FLN5_MAIZE, Csu861, B4G013_MAIZE, B6TDV5_MAIZE, B8A203_MAIZE, C0P342_MAIZE, C0PK51_MAIZE, K7U1E8_MAIZE, K7VUX6_MAIZE
Mixed, incl. Tetratricopeptide repeat, and E3 ubiquitin-protein ligase PUB22/23/24-like: LOC103646011, A0A1D6GNR8, A0A1D6GZK3, A0A1D6HIR6, LOC100273888, A0A1D6MKF8, B4FBB1_MAIZE, Pco140750, B4FLN5_MAIZE, C0PK51_MAIZE
Mixed, incl. Tetratricopeptide repeat, and GDSL lipase/esterase-like, plant: A0A1D6GNR8, A0A1D6GZK3, A0A1D6HIR6, A0A1D6MKF8, Pco140750
Mixed, incl. Basal part of cell, and Protein of unknown function DUF716: LOC103627366, A0A1D6JRL4, LOC103652782, Csu861, B4G013_MAIZE, C0P342_MAIZE, K7U1E8_MAIZE
Mixed, incl. B3 DNA binding domain, and Auxin response factor: LOC103633135, LOC103633138, A0A1D6KEJ3, ARF33, K7TTV6_MAIZE, K7UPJ5_MAIZE
Mixed, incl. Neprosin, and Glycosyl transferase family group 2: LOC103648586, A0A1D6EMU5, A0A1D6EN78, LOC107521949, A0A1D6FGP7, A0A1D6FL87, A0A1D6FTJ0, A0A1D6GFT3, A0A1D6GK94, IDP322, A0A1D6GY72, LOC103627882, A0A1D6IE31, LOC103633263, LOC103641332, A0A1D6J4N2, A0A1D6JI63, IDP2142, A0A1D6K093, A0A1D6KG86, A0A1D6KJP8, A0A1D6KSU6, A0A1D6KV40, A0A1D6KVR6, Gpm56a, A0A1D6KYR5, Cesa5, A0A1D6L975, Cesa6, A0A1D6LZP1, LOC103630624, Cesa3, A0A1D6MKC0, A0A1D6MTW9, A0A1D6MY28, A0A1D6NC82, A0A1D6NH88, A0A1D6NWY7, A0A1D6P0Y6, A0A1D6P4I9, A0A1D6QL76, IDP2492, Cl36099_1a, B4G0L1_MAIZE, B6STH0_MAIZE, B6T6P3_MAIZE, Pco078108b, B8A3B6_MAIZE, C0HGM9_MAIZE, Gpm29, C0P3Y8_MAIZE, C0PG75_MAIZE, K7U8I5_MAIZE, K7V1L8_MAIZE, Cl464_-1, K7VNU9_MAIZE
Mixed, incl. Cellulose biosynthesis, and Alkaline ceramidase TOD1/Probable hexosyltransferase MUCI70: LOC103648586, A0A1D6EMU5, A0A1D6EN78, A0A1D6FGP7, A0A1D6FL87, A0A1D6FTJ0, A0A1D6GFT3, A0A1D6GK94, IDP322, A0A1D6GY72, LOC103627882, A0A1D6IE31, LOC103633263, A0A1D6JI63, IDP2142, A0A1D6K093, A0A1D6KG86, A0A1D6KJP8, A0A1D6KSU6, A0A1D6KV40, A0A1D6KVR6, Gpm56a, Cesa5, A0A1D6L975, Cesa6, LOC103630624, Cesa3, A0A1D6NC82, A0A1D6NH88, A0A1D6P0Y6, A0A1D6P4I9, A0A1D6QL76, IDP2492, Cl36099_1a, B6STH0_MAIZE, B6T6P3_MAIZE, Pco078108b, B8A3B6_MAIZE, C0HGM9_MAIZE, Gpm29, C0P3Y8_MAIZE, C0PG75_MAIZE, K7V1L8_MAIZE, K7VNU9_MAIZE
Mixed, incl. Cellulose biosynthesis, and Alkaline ceramidase TOD1/Probable hexosyltransferase MUCI70: A0A1D6EMU5, A0A1D6EN78, A0A1D6FGP7, A0A1D6FL87, A0A1D6FTJ0, A0A1D6GFT3, A0A1D6GK94, IDP322, A0A1D6IE31, LOC103633263, IDP2142, A0A1D6K093, A0A1D6KG86, A0A1D6KJP8, A0A1D6KSU6, A0A1D6KV40, A0A1D6KVR6, Gpm56a, Cesa5, A0A1D6L975, Cesa6, LOC103630624, Cesa3, A0A1D6NC82, A0A1D6NH88, A0A1D6P0Y6, A0A1D6P4I9, A0A1D6QL76, IDP2492, Cl36099_1a, B6STH0_MAIZE, B6T6P3_MAIZE, Pco078108b, C0HGM9_MAIZE, Gpm29, C0PG75_MAIZE, K7V1L8_MAIZE, K7VNU9_MAIZE
Mixed, incl. Cellulose biosynthesis, and Alkaline ceramidase TOD1/Probable hexosyltransferase MUCI70: A0A1D6EMU5, A0A1D6EN78, A0A1D6FGP7, A0A1D6FL87, A0A1D6FTJ0, A0A1D6GFT3, A0A1D6GK94, IDP322, A0A1D6IE31, A0A1D6KG86, A0A1D6KJP8, A0A1D6KSU6, A0A1D6KV40, A0A1D6KVR6, Gpm56a, Cesa5, A0A1D6L975, Cesa6, LOC103630624, Cesa3, A0A1D6NC82, A0A1D6NH88, A0A1D6P4I9, A0A1D6QL76, Cl36099_1a, B6STH0_MAIZE, Pco078108b, C0HGM9_MAIZE, Gpm29, C0PG75_MAIZE, K7V1L8_MAIZE, K7VNU9_MAIZE
Mixed, incl. Cellulose biosynthesis, and Alkaline ceramidase TOD1/Probable hexosyltransferase MUCI70: A0A1D6EMU5, A0A1D6EN78, A0A1D6FL87, A0A1D6FTJ0, A0A1D6GFT3, A0A1D6GK94, IDP322, A0A1D6IE31, A0A1D6KG86, A0A1D6KJP8, A0A1D6KSU6, A0A1D6KV40, A0A1D6KVR6, Cesa5, A0A1D6L975, Cesa6, LOC103630624, Cesa3, A0A1D6NC82, A0A1D6NH88, A0A1D6P4I9, A0A1D6QL76, Cl36099_1a, C0HGM9_MAIZE, Gpm29, K7V1L8_MAIZE, K7VNU9_MAIZE
